Organism: Neisseria lactamica. Proteins placed by automatic annotation (unreviewed entries).

Sub-pathway: D-glycero-alpha-D-manno-heptose 7-phosphate and D-glycero-beta-D-manno-heptose 7-phosphate from sedoheptulose 7-phosphate
Step 1 of 1: D-sedoheptulose-7-phosphate isomerase (EC 5.3.1.28). Genes: gmhA (NCTC10616_01588, A0A1V0DRL3)
  2 D-sedoheptulose 7-phosphate = D-glycero-alpha-D-manno-heptose 7-phosphate + D-glycero-beta-D-manno-heptose 7-phosphate [RHEA:27489]

Pathway: D-glycero-D-manno-heptose 7-phosphate biosynthesis (carbohydrate biosynthesis) in Neisseria lactamica.
